Glycogen biosynthesis in Mesorhizobium wenxiniae

Class: Glycan biosynthesis. Proteins placed by automatic annotation (unreviewed entries).

Member: glucose-1-phosphate adenylyltransferase (EC 2.7.7.27). Genes: glgC (CIT31_09445, A0A271KJP2)
  alpha-D-glucose 1-phosphate + ATP + H(+) = ADP-alpha-D-glucose + diphosphate [RHEA:12120]
Member: starch synthase (EC 2.4.1.21). Genes: glgA (CIT31_09450, A0A271KKR7)
  [(1->4)-alpha-D-glucosyl](n) + ADP-alpha-D-glucose = [(1->4)-alpha-D-glucosyl](n+1) + ADP + H(+) [RHEA:18189]
Other members. Genes: glgB (CIT31_09440, A0A271KJQ4)
